Propanoyl-CoA degradation in Kiloniella litopenaei

Class: Metabolic intermediate metabolism. Proteins placed by automatic annotation (unreviewed entries).

Sub-pathway: succinyl-CoA from propanoyl-CoA
Step 1 of 3: propionyl-CoA carboxylase (EC 6.4.1.3). Genes: WH95_19310 (A0A0M2R4D2)
  propanoyl-CoA + hydrogencarbonate + ATP = (S)-methylmalonyl-CoA + ADP + phosphate + H(+) [RHEA:23720]
